ABC transporters - Streptomyces mobaraensis
KEGG pathway smob02010
Organism: Streptomyces mobaraensis (Prokaryotes > Bacteria > Actinomycetota > Streptomyces)
The steps and any description are KEGG's general ones. This genome's genes are matched to them by orthology.
Only part of this genome's gene assignments is listed here.
Class: Environmental Information Processing > Membrane transport

[Interactions and regulation (reference wiring, genes placed by orthology)]
* Orthophosphate is linked to the complex of J7W19_18410 [pstB] + pstA + pstC + pstS (relation type not given).
* Teichoic acid is linked to the complex of J7W19_27210 [tagH] + J7W19_27205 [tagG] (relation type not given).
* Alkanesulfonate is linked to the complex of J7W19_25255 [ssuB] + J7W19_25250 [ssuC] + J7W19_25260 [ssuA] (relation type not given).
* Hemine is linked to the complex of J7W19_29505 [hrtA] + J7W19_29510 [hrtB] (relation type not given).
* Oleandomycin is linked to the complex of J7W19_09020 [oleC4] + J7W19_09025 [oleC5] (relation type not given).
* Spermidine/Putrescine is linked to the complex of J7W19_23740 [potA] + J7W19_23745 [potB] + J7W19_23750 [potC] + J7W19_23715 [potD] (relation type not given).
* Thiamine is linked to the complex of J7W19_23670 [thiQ] + J7W19_23665 [thiP] + J7W19_23660 [thiB] (relation type not given).
* Molybdate is linked to the complex of modB + modA (relation type not given).
* L-Glutamate is linked to the complex of J7W19_24195 [gluA]/J7W19_26180 [gluA] + J7W19_24180 [gluD]/J7W19_26195 [gluD] + J7W19_24185 [gluC]/J7W19_26190 [gluC] + J7W19_24190 [gluB]/J7W19_26185 [gluB] (relation type not given).
* 2-Aminoethylphosphonate is linked to the complex of J7W19_03470 [phnV] + J7W19_03480 [phnT] + J7W19_03465 [phnS] + J7W19_03475 [phnU] (relation type not given).
* Maltose/Maltodextrin is linked to ugpC (relation type not given).
* Betaine/Choline/L-Proline is linked to the complex of J7W19_05815 [proV]/J7W19_19830 [proV] + J7W19_05810 [proW]/J7W19_19835 [proW] + J7W19_19840 [proX] (relation type not given).
* Betaine/Choline/L-Proline is linked to the complex of J7W19_18030 [opuA] + J7W19_18035 [opuBD]/J7W19_18040 [opuBD] + J7W19_18045 [opuC] (relation type not given).
* Galactose oligosaccharide/Cyclomaltodextrin/Maltodextrin is linked to the complex of ugpC + J7W19_08825 [ganQ] + J7W19_08820 [ganP] + J7W19_08815 [cycB] (relation type not given).
* L-Valine/L-Leucine/L-Isoleucine is linked to the complex of J7W19_07710 [livF] + J7W19_07705 [livG] + J7W19_07700 [livM] + J7W19_07695 [livH] + J7W19_07690 [livK] (relation type not given).
* Melibiose/Raffinose/Isomaltotriose is linked to ugpC (relation type not given).
* Mannitol/D-Sorbitol is linked to ugpC (relation type not given).
* D-Methionine is linked to the complex of J7W19_01910 [metN]/J7W19_05320 [metN] + J7W19_01915 [metI]/J7W19_05315 [metI] + J7W19_01905 [metQ]/J7W19_05310 [metQ] (relation type not given).
* Sucrose/Maltose/alpha,alpha-Trehalose is linked to the complex of J7W19_12110 [aglE] + ugpC + J7W19_12120 [aglG] + J7W19_12115 [aglF] (relation type not given).
* Oligopeptide is linked to the complex of J7W19_20915 [oppF]/J7W19_20960 [oppF] + J7W19_20910 [oppD]/J7W19_20955 [oppD] + J7W19_20905 [oppC]/J7W19_20950 [oppC] + J7W19_20900 [oppB]/J7W19_20945 [oppB] + J7W19_20895 [oppA]/J7W19_20940 [oppA] (relation type not given).
* N-Acetyl-D-glucosamine is linked to the complex of J7W19_24925 [ngcG] + J7W19_24920 [ngcF] + ngcE (relation type not given).
* Cellobiose is linked to the complex of ugpC + J7W19_11430 [cebG] + J7W19_11425 [cebF] + J7W19_11420 [cebE] (relation type not given).
* Chitobiose is linked to the complex of J7W19_29650 [chiG] + J7W19_29655 [chiF] + J7W19_29660 [chiE] (relation type not given).
* alpha-1,5-L-Arabinobiose/alpha-1,5-L-Arabinotriose/alpha-1,5-L-Arabinotetraose is linked to ugpC (relation type not given).
* Chitobiose is linked to the complex of J7W19_21665 [dasC] + J7W19_21660 [dasB] + J7W19_21655 [dasA] + ugpC (relation type not given).
* Coelichelin/Fe-enterobactin is linked to the complex of J7W19_06790 [desE]/J7W19_01305 [fagD]/J7W19_09435 [fagD] + J7W19_01270 [fepD]/J7W19_06785 [fepD]/J7W19_19130 [fepD] + J7W19_06775 [fepC]/J7W19_19120 [fepC] + J7W19_01265 [fepG]/J7W19_06780 [fepG]/J7W19_19125 [fepG] (relation type not given).
* D-Glucose/D-Mannose is linked to ugpC (relation type not given).
* Adenosine/Inosine/Uridine is linked to the complex of J7W19_20125 [bmpA] + J7W19_20130 [nupA] + J7W19_20135 [nupB] (relation type not given).
* Zinc cation is linked to the complex of J7W19_10200 [znuC] + J7W19_10205 [znuB] + J7W19_10195 [znuA] (relation type not given).
* D-Xylose is linked to the complex of J7W19_24940 [xylG] + J7W19_24945 [xylH] + J7W19_24935 [xylF] (relation type not given).
* AI-2/D-Ribose/D-Xylose is linked to the complex of J7W19_31100 [rbsA] + J7W19_31095 [rbsB] (relation type not given).
* Cobalt ion is linked to the complex of cbiQ + J7W19_12950 [cbiM] + J7W19_12940 [cbiO] (relation type not given).
* Nickel is linked to the complex of cbiQ + J7W19_12950 [cbiM] + J7W19_12940 [cbiO] (relation type not given).
* Biotin is linked to J7W19_10715 [bioY] (relation type not given).
* Biotin is linked to the complex of J7W19_09520 [ecfT]/J7W19_28940 [ecfT] + J7W19_10715 [bioY] (relation type not given).

[Genes]
* J7W19_07705: ABC transporter ATP-binding protein [K01995]
* J7W19_07710: ABC transporter ATP-binding protein [K01996]
* J7W19_07695: branched-chain amino acid ABC transporter permease [K01997]
* J7W19_07700: branched-chain amino acid ABC transporter permease [K01998]
* J7W19_07690: branched-chain amino acid ABC transporter substrate-binding protein [K01999]
* J7W19_05815: glycine betaine/L-proline ABC transporter ATP-binding protein [K02000; EC 7.6.2.9]
* J7W19_19830: glycine betaine/L-proline ABC transporter ATP-binding protein [K02000; EC 7.6.2.9]
* J7W19_05810: ABC transporter permease\/substrate binding protein [K02001]
* J7W19_19835: ABC transporter permease subunit [K02001]
* J7W19_19840: ABC transporter substrate-binding protein [K02002]
* J7W19_12940: ABC transporter ATP-binding protein [K02006]
* J7W19_12950: energy-coupling factor ABC transporter permease [K02007]
* cbiQ (J7W19_12945): cobalt ECF transporter T component CbiQ [K02008]
* modB (J7W19_21375): molybdate ABC transporter permease subunit [K02017, K02018; EC 7.3.2.5]
* modA (J7W19_21380): molybdate ABC transporter substrate-binding protein [K02020]
* J7W19_18410: phosphate ABC transporter ATP-binding protein [K02036; EC 7.3.2.1]
* pstC (J7W19_18420): phosphate ABC transporter permease subunit PstC [K02037]
* pstA (J7W19_18415): phosphate ABC transporter permease PstA [K02038]
* pstS (J7W19_18425): phosphate ABC transporter substrate-binding protein PstS [K02040]
* J7W19_23670: ABC transporter ATP-binding protein [K02062; EC 7.6.2.15]
* J7W19_23665: iron ABC transporter permease [K02063]
* J7W19_23660: thiamine ABC transporter substrate-binding protein [K02064]
* J7W19_01910: ATP-binding cassette domain-containing protein [K02071]
* J7W19_05320: ATP-binding cassette domain-containing protein [K02071]
* J7W19_01915: ABC transporter permease [K02072]
* J7W19_05315: ABC transporter permease [K02072]
* J7W19_01905: MetQ\/NlpA family ABC transporter substrate-binding protein [K02073]
* J7W19_05310: MetQ\/NlpA family ABC transporter substrate-binding protein [K02073]
* J7W19_10715: biotin transporter BioY [K03523]
* J7W19_18045: ABC transporter substrate-binding protein [K05845]
* J7W19_18035: ABC transporter permease [K05846]
* J7W19_18040: ABC transporter permease [K05846]
* J7W19_18030: betaine/proline/choline family ABC transporter ATP-binding protein [K05847; EC 7.6.2.9]
* J7W19_20125: BMP family ABC transporter substrate-binding protein [K07335]
* J7W19_27205: ABC transporter permease [K09692]
* J7W19_27210: ABC transporter ATP-binding protein [K09693; EC 7.5.2.4]
* ftsX (J7W19_12060): permease-like cell division protein FtsX [K09811]
* ftsE (J7W19_12065): cell division ATP-binding protein FtsE [K09812]
* J7W19_29510: ABC transporter permease [K09813]
* J7W19_29505: ABC transporter ATP-binding protein [K09814; EC 7.6.2.-]
* J7W19_10195: zinc ABC transporter substrate-binding protein [K09815]
* J7W19_10205: metal ABC transporter permease [K09816]
* J7W19_10200: metal ABC transporter ATP-binding protein [K09817; EC 7.2.2.20]
* J7W19_24190: glutamate ABC transporter substrate-binding protein [K10005]
* J7W19_26185: glutamate ABC transporter substrate-binding protein [K10005]
* J7W19_24185: amino acid ABC transporter permease [K10006]
* J7W19_26190: amino acid ABC transporter permease [K10006]
* J7W19_24180: amino acid ABC transporter permease [K10007]
* J7W19_26195: amino acid ABC transporter permease [K10007]
* J7W19_24195: amino acid ABC transporter ATP-binding protein [K10008; EC 7.4.2.1]
* J7W19_26180: amino acid ABC transporter ATP-binding protein [K10008; EC 7.4.2.1]
* ugpC (J7W19_18795): sn-glycerol-3-phosphate ABC transporter ATP-binding protein UgpC [K10112; EC 7.5.2.-]
* ngcE (J7W19_24915): N-acetylglucosamine\/diacetylchitobiose ABC transporter substrate-binding protein [K10200]
* J7W19_24920: sugar ABC transporter permease [K10201]
* J7W19_24925: carbohydrate ABC transporter permease [K10202]
* J7W19_12110: extracellular solute-binding protein [K10232]
* J7W19_12115: sugar ABC transporter permease [K10233]
* J7W19_12120: carbohydrate ABC transporter permease [K10234]
* J7W19_11420: extracellular solute-binding protein [K10240]
* J7W19_11425: sugar ABC transporter permease [K10241]
* J7W19_11430: carbohydrate ABC transporter permease [K10242]
* J7W19_31095: ABC transporter permease [K10439]
* J7W19_31100: sugar ABC transporter ATP-binding protein [K10441; EC 7.5.2.7]
* J7W19_24935: substrate-binding domain-containing protein [K10543]
* J7W19_24945: sugar ABC transporter permease [K10544]
* J7W19_24940: sugar ABC transporter ATP-binding protein [K10545; EC 7.5.2.10]
* J7W19_20915: dipeptide ABC transporter ATP-binding protein [K10823]
* J7W19_20960: dipeptide ABC transporter ATP-binding protein [K10823]
* J7W19_23715: spermidine\/putrescine ABC transporter substrate-binding protein [K11069]
* J7W19_23750: ABC transporter permease [K11070]
* J7W19_23745: ABC transporter permease [K11071]
* J7W19_23740: ABC transporter ATP-binding protein [K11072; EC 7.6.2.11]
* J7W19_03465: 2-aminoethylphosphonate ABC transporter substrate-binding protein [K11081]
* J7W19_03470: ABC transporter permease subunit [K11082]
* J7W19_03475: 2-aminoethylphosphonate ABC transporter permease subunit [K11083]
* J7W19_03480: ABC transporter ATP-binding protein [K11084]
* J7W19_25260: aliphatic sulfonate ABC transporter substrate-binding protein [K15553]
* J7W19_25250: ABC transporter permease [K15554]
* J7W19_25255: ABC transporter ATP-binding protein [K15555; EC 7.6.2.14]
* J7W19_20895: ABC transporter substrate-binding protein [K15580]
* J7W19_20940: ABC transporter substrate-binding protein [K15580]
* J7W19_20900: ABC transporter permease [K15581]
* J7W19_20945: ABC transporter permease [K15581]
* J7W19_20905: ABC transporter permease [K15582]
* J7W19_20950: ABC transporter permease [K15582]
* J7W19_20910: ABC transporter ATP-binding protein [K15583]
* J7W19_20955: ABC transporter ATP-binding protein [K15583]
* J7W19_08815: extracellular solute-binding protein [K15770]
* J7W19_08820: sugar ABC transporter permease [K15771]
* J7W19_08825: carbohydrate ABC transporter permease [K15772]
* cydD (J7W19_16545): thiol reductant ABC exporter subunit CydD [K16014]
* J7W19_09520: energy-coupling factor transporter transmembrane protein EcfT [K16785]
* J7W19_28940: energy-coupling factor transporter transmembrane protein EcfT [K16785]
* J7W19_29660: sugar ABC transporter substrate-binding protein [K17244]
* J7W19_29655: sugar ABC transporter permease [K17245]
* J7W19_29650: carbohydrate ABC transporter permease [K17246]
* J7W19_21655: extracellular solute-binding protein [K17329]
* J7W19_21660: sugar ABC transporter permease [K17330]
* J7W19_21665: carbohydrate ABC transporter permease [K17331]
* J7W19_24325: ABC-F family ATP-binding cassette domain-containing protein [K18230]
* J7W19_09020: ATP-binding cassette domain-containing protein [K18232]
* J7W19_09025: ABC transporter permease [K18233]
* J7W19_18600: ABC transporter ATP-binding protein [K18887]
* J7W19_18605: ABC transporter ATP-binding protein [K18888]
* J7W19_01270: iron chelate uptake ABC transporter family permease subunit [K23186]
* J7W19_06785: iron chelate uptake ABC transporter family permease subunit [K23186]
* J7W19_19130: iron ABC transporter permease [K23186]
* J7W19_01265: iron chelate uptake ABC transporter family permease subunit [K23187]
* J7W19_06780: iron chelate uptake ABC transporter family permease subunit [K23187]
* J7W19_19125: iron ABC transporter permease [K23187]
* J7W19_06775: ABC transporter ATP-binding protein [K23188; EC 7.2.2.17, 7.2.2.-]
* J7W19_19120: ABC transporter ATP-binding protein [K23188; EC 7.2.2.17, 7.2.2.-]
* J7W19_20135: ABC transporter permease [K23535]
* J7W19_20130: ABC transporter ATP-binding protein [K23537]
* J7W19_01305: ABC transporter substrate-binding protein [K25286]
* J7W19_09435: iron-siderophore ABC transporter substrate-binding protein [K25286]
* J7W19_06790: ABC transporter substrate-binding protein [K25287]
